Generation of precursor metabolites and energy

Organism: Nymphaea colorata
Source: Plant Reactome R-NCO-2961031; GO: generation of precursor metabolites and energy (GO:0006091)

Inferred computationally, by protein orthology, from the curated rice pathway; names of forms and residue numbers follow that pathway's proteins.

Part of: Metabolism and regulation
Contains the pathways:
- Mitochondrial pyruvate metabolism
- TCA cycle (plant)

Genes (sub-pathways included) (18): NC10G0066070, NC10G0142970, NC11G0117190, NC11G0121830, NC12G0185860, NC12G0250140, NC12G0250190, NC1G0134750, NC1G0179860, NC2G0003910, NC2G0037940, NC3G0205140, NC4G0237520, NC5G0048930, NC5G0263760, NC6G0040560, NC8G0305510, NC9G0170840